# Protein biosynthesis > mRNA quality control > NGD No-Go Decay > DOM34-HBS1 aberrant mRNA detection complex

Organism: Pisum sativum
Source: MapMan bin assignment (PLAZA 5.0)

Protein biosynthesis > mRNA quality control > NGD No-Go Decay > DOM34-HBS1 aberrant mRNA detection complex > component DOM34/LML1 (2):
- Psat6g052120
- Psat3g038280

Identifier: 17.3.3.1
Parent bin: Protein biosynthesis > mRNA quality control > NGD No-Go Decay
Child terms with annotated genes: Protein biosynthesis > mRNA quality control > NGD No-Go Decay > DOM34-HBS1 aberrant mRNA detection complex > component DOM34/LML1 (2)
